Organism: Magnolia biondii
Source: MapMan bin assignment (PLAZA 5.0)

Genes assigned to this bin (3):
- MBI08_g43115_MAGBIO
- MBI08_g46842_MAGBIO
- MBI08_g41940_MAGBIO

MapMan bin: RNA processing > pre-mRNA splicing > U12-type-intron-specific minor spliceosome > U11/U12 small nuclear ribonucleoprotein particle (snRNP) > protein factor (U11/U12-25K)
Identifier: 16.2.4.2.2
Parent bin: RNA processing > pre-mRNA splicing > U12-type-intron-specific minor spliceosome > U11/U12 small nuclear ribonucleoprotein particle (snRNP)
